Sec pathway in Mycetocola zhujimingii CGMCC 1.16372

Genome GCF_003065425.1 (Actinomycetota); 6 of 9 orthologous groups present.

- SecA, Preprotein translocase subunit SecA (COG0653): C3E77_RS03815 (WP_108390416.1, 935 aa)
- SecE, Preprotein translocase subunit SecE (COG0690): C3E77_RS02165 (WP_108390138.1, 91 aa)
- SecY, Preprotein translocase subunit SecY (COG0201): C3E77_RS11500 (WP_108391761.1, 440 aa)
- Srp, Signal recognition particle GTPase Srp/Ffh (COG0541): C3E77_RS09030 (WP_108391334.1, 523 aa)
- FtsY, Signal recognition particle GTPase FtsY (COG0552): C3E77_RS09040 (WP_108391336.1, 291 aa)
- YidC, Membrane protein insertase Oxa1/YidC/SpoIIIJ (COG0706): C3E77_RS01615 (WP_108390045.1, 250 aa)
Not found in this genome: SecB (COG1952), SecG (COG1314), Oxa1 (COG1422)
